Lipopolysaccharide biosynthesis in Marinobacter nauticus

Class: Bacterial outer membrane biogenesis. Proteins placed by automatic annotation (unreviewed entries).

Member: 3-deoxy-8-phosphooctulonate synthase (EC 2.5.1.55). Genes: kdsA (BEE62_08245, A0A1M2UXN2)
  D-arabinose 5-phosphate + phosphoenolpyruvate + H2O = 3-deoxy-alpha-D-manno-2-octulosonate-8-phosphate + phosphate [RHEA:14053]
